Glycolysis / Gluconeogenesis in Giardia intestinalis (strain ATCC 50803 / WB clone C6)
Subsystem of Path2Models BMID000000140944, a genome-scale metabolic model of Giardia intestinalis (strain ATCC 50803 / WB clone C6). It holds 13 reactions and 9 genes.
The model assigns no subsystems; reactions are grouped by the KEGG pathway of their KEGG reaction, so a group may be only a fragment of its pathway. Arrows are two-way because the pipeline did not curate directions.

- H(+) + NADH(2-) + 3-phosphonato-D-glyceroyl phosphate(4-) <-> D-glyceraldehyde 3-phosphate + NAD(+) + phosphate in the intracellular. D-glyceraldehyde-3-phosphate:NAD+ oxidoreductase (phosphorylating) (EC 1.2.1.12, 1.2.1.13, 1.2.1.59), encoded by GL50803_6687. KEGG R01061.
- glycerone phosphate <-> D-glyceraldehyde 3-phosphate in the intracellular. D-glyceraldehyde-3-phosphate aldose-ketose-isomerase (EC 5.3.1.1), encoded by GL50803_93938. KEGG R01015.
- H(+) + 3-phosphonato-D-glyceroyl phosphate(4-) + NADPH <-> NADP(+) + D-glyceraldehyde 3-phosphate + phosphate in the intracellular. D-glyceraldehyde-3-phosphate:NADP+ oxidoreductase (phosphorylating) (EC 1.2.1.13, 1.2.1.59), encoded by GL50803_6687. KEGG R01063.
- beta-D-fructofuranose 6-phosphate(2-) <-> alpha-D-glucose 6-phosphate(2-) in the intracellular. alpha-D-Glucose 6-phosphate ketol-isomerase (EC 5.3.1.9), encoded by GL50803_9115. KEGG R02740.
- alpha-D-glucose 6-phosphate(2-) <-> beta-D-glucose 6-phosphate(2-) in the intracellular. alpha-D-Glucose 6-phosphate ketol-isomerase (EC 5.1.3.15, 5.3.1.9), encoded by GL50803_9115. KEGG R02739.
- beta-D-fructofuranose 6-phosphate(2-) <-> beta-D-glucose 6-phosphate(2-) in the intracellular. D-glucose-6-phosphate aldose-ketose-isomerase (EC 5.3.1.9), encoded by GL50803_9115. KEGG R00771, R03321.
- 3-phosphonato-D-glyceroyl phosphate(4-) + ADP <-> 3-phospho-D-glycerate + ATP in the intracellular. ATP:3-phospho-D-glycerate 1-phosphotransferase (EC 2.7.2.3), encoded by GL50803_90872. KEGG R01512.
- 3-phospho-D-glycerate <-> 2-phospho-D-glycerate in the intracellular. 2-Phospho-D-glycerate 2,3-phosphomutase (EC 5.4.2.1, 5.4.2.4), encoded by GL50803_8822. KEGG R01518.
- H2O + phosphoenolpyruvate <-> 2-phospho-D-glycerate in the intracellular. 2-phospho-D-glycerate hydro-lyase (phosphoenolpyruvate-forming) (EC 4.2.1.11), encoded by GL50803_11118. KEGG R00658.
- pyruvate + ATP <-> H(+) + ADP + phosphoenolpyruvate in the intracellular. ATP:pyruvate 2-O-phosphotransferase (EC 2.7.1.40), encoded by GL50803_11301 or GL50803_14135. KEGG R00200.
- H(+) + oxaloacetate + GTP <-> CO(2) + GDP(2-) + phosphoenolpyruvate in the intracellular. GTP:oxaloacetate carboxy-lyase (adding GTP;phosphoenolpyruvate-forming) (EC 4.1.1.32), encoded by GL50803_10623. KEGG R00431.
- H(+) + CO(2) + phosphoenolpyruvate + IDP <-> ITP(3-) + oxaloacetate in the intracellular. ITP:oxaloacetate carboxy-lyase (adding ITP; phosphoenolpyruvate-forming) (EC 4.1.1.32, 4.1.1.49), encoded by GL50803_10623. KEGG R00726.
- CO(2) + ADP + phosphoenolpyruvate <-> ATP + oxaloacetate in the intracellular. ATP:oxaloacetate carboxy-lyase (transphosphorylating;phosphoenolpyruvate-forming) (EC 4.1.1.49), encoded by GL50803_10623. KEGG R00341.